EMBL GEMs Selenihalanaerobacter shriftii ATCC BAA 73: Pyrimidine catabolism
Organism: Selenihalanaerobacter shriftii ATCC BAA 73
3 reactions and 2 genes.
The model file names no subsystems; reactions are grouped by the subsystem or pathway that their identifiers have in BiGG, VMH, KEGG or MetaCyc, so a group may be only a fragment of its pathway.

1. Dihydropyrimidinase (5,6-dihydrouracil) (DHPM1), EC 3.5.2.2
   5,6-dihydrouracil + H2O => H+ + N-Carbamoyl-beta-alanine  (cytosol)
   Genes: WP_078808590.1 or WP_078810043.1

2. B-ureidopropionase (UPPN), EC 3.5.1.6
   2 H+ + H2O + N-Carbamoyl-beta-alanine => Beta-Alanine + CO2 + Ammonium  (cytosol)

3. Dihydrouracil dehydrogenase (NADP) (DURAD), EC 1.3.1.2
   5,6-dihydrouracil + NADP+ <=> H+ + NADPH + Uracil  (cytosol)

Genes: WP_078808590.1, WP_078810043.1